One subsystem of Path2Models BMID000000141464, a genome-scale metabolic model of Arabidopsis lyrata subsp. lyrata: 3 reactions and 4 genes.
The model assigns no subsystems; reactions are grouped by the KEGG pathway of their KEGG reaction, so a group may be only a fragment of its pathway. Arrows are two-way because the pipeline did not curate directions.

1. 4-Maleylacetoacetate cis-trans-isomerase, EC 5.2.1.2
   4-maleylacetoacetate <=> 4-fumarylacetoacetate(2-)  (intracellular)
   Genes: LOC9311191 [ARALYDRAFT_664109] or LOC9311190 [ARALYDRAFT_904467]

2. 4-fumarylacetoacetate fumarylhydrolase, EC 3.7.1.2
   H2O + 4-fumarylacetoacetate(2-) <=> H(+) + acetoacetate + fumarate(2-)  (intracellular)
   Genes: LOC9325975 [ARALYDRAFT_471353]

3. Homogentisate:oxygen 1,2-oxidoreductase (decyclizing), EC 1.13.11.5
   H(+) + 4-maleylacetoacetate <=> homogentisate + dioxygen  (intracellular)
   Genes: LOC9300377 [ARALYDRAFT_918517]

Subsystem: Styrene degradation